Acetyl-CoA biosynthesis in Fusarium floridanum

Class: Metabolic intermediate biosynthesis. Proteins placed by automatic annotation (unreviewed entries).

Sub-pathway: acetyl-CoA from acetate
Step 1 of 2: acetate kinase (EC 2.7.2.1). Genes: CEP51_008892 (A0A428RJB0)
  acetate + ATP = acetyl phosphate + ADP [RHEA:11352]
